# Nucleotide excision repair - Acinetobacter corruptisaponis
KEGG pathway acot03420
Organism: Acinetobacter corruptisaponis (Prokaryotes > Bacteria > other Gammaproteobacteria > Acinetobacter)
Derived from the reference map by orthology, which does not show that the pathway is active here.
Only part of this genome's gene assignments is listed here.
Class: Genetic Information Processing > Replication and repair

Genes
- polA (QLH32_14285): DNA polymerase I [K02335; EC 2.7.7.7]
- uvrA (QLH32_11775): excinuclease ABC subunit A [K03701]
- uvrB (QLH32_04900): excinuclease ABC subunit B [K03702]
- uvrC (QLH32_09280): excinuclease ABC subunit C [K03703]
- mfd (QLH32_03480): transcription-repair coupling factor (superfamily II helicase) [K03723; EC 5.6.2.4]
